Complex: Predicted complex OASL-PATZ1
Organism: Homo sapiens
Complex Portal accession: CPX-16362

Components:
OASL (2'-5'-oligoadenylate synthase-like protein, UniProt Q15646)
PATZ1 (POZ-, AT hook-, and zinc finger-containing protein 1, UniProt Q9HBE1)

hu.MAP: huMAP3_05597.1
Evidence: machine learning method evidence used in automatic assertion (ECO:0008004)